XMP biosynthesis via de novo pathway in Paenibacillus faecis

Class: Purine metabolism. Proteins placed by automatic annotation (unreviewed entries).

Sub-pathway: XMP from IMP
Step 1 of 1: IMP dehydrogenase (EC 1.1.1.205). Genes: guaB (FRY98_17660, A0A5D0CRW3)
  IMP + NAD(+) + H2O = XMP + NADH + H(+) [RHEA:11708]
